One subsystem of Gut microbiome atlas model msp_0875, a genome-scale metabolic model of unclassified Bacteroides (metagenomic species pangenome msp_0875): 15 reactions.
The model file names no subsystems; reactions are grouped by the subsystem or pathway that their identifiers have in BiGG, VMH, KEGG or MetaCyc, so a group may be only a fragment of its pathway.

1. L-Serine hydro-lyase (adding indoleglycerol-phosphate), EC 4.2.1.20
   L-Serine + indol => H2O + L-Tryptophan  (cytosol)

2. L-Arogenate hydro-lyase (decarboxylating), EC 4.2.1.51, 4.2.1.91
   H+ + Pretyrosine => H2O + CO2 + L-Phenylalanine  (cytosol)

3. Phosphoenolpyruvate:D-erythrose-4-phosphate, EC 2.5.1.54, 4.1.2.15
   H2O + Phosphoenolpyruvate + D-Erythrose4-phosphate => Phosphate + H+ + DAHP  (cytosol)

4. 2-Dehydro-3-deoxy-D-arabino-heptonate 7-phosphate phosphate-lyase, EC 4.2.3.4, 4.6.1.3
   DAHP => Phosphate + H+ + 5-Dehydroquinate  (cytosol)

5. 3-Dehydroquinate hydro-lyase, EC 4.2.1.10
   5-Dehydroquinate => H2O + 3-Dehydroshikimate  (cytosol)

6. Shikimate:NADP+ 5-oxidoreductase, EC 1.1.1.25, 1.1.1.282
   NADP + Shikimate <=> NADPH + H+ + 3-Dehydroshikimate  (cytosol)

7. (1S,2R)-1-C-(indol-3-yl)glycerol 3-phosphate, EC 4.1.2.8, 4.2.1.20
   Glyceraldehyde3-phosphate + indol => Indoleglycerol phosphate  (cytosol)

8. ATP:shikimate 3-phosphotransferase, EC 2.7.1.71
   ATP + Shikimate => ADP + 3-phosphoshikimate  (cytosol)

9. Phosphoenolpyruvate:3-phosphoshikimate, EC 2.5.1.19
   Phosphoenolpyruvate + 3-phosphoshikimate <=> Phosphate + H+ + 5-O--1-Carboxyvinyl-3-phosphoshikimate  (cytosol)

10. 5-O-(1-Carboxyvinyl)-3-phosphoshikimate phosphate-lyase, EC 4.2.3.5
   5-O--1-Carboxyvinyl-3-phosphoshikimate => Phosphate + H+ + Chorismate  (cytosol)

11. Chorismate pyruvate-lyase (amino-accepting), EC 4.1.3.27
   NH3 + Chorismate => H2O + Pyruvate + H+ + Anthranilate  (cytosol)

12. Chorismate pyruvate-lyase (amino-accepting), EC 4.1.3.27
   L-Glutamine + Chorismate => Pyruvate + L-Glutamate + H+ + Anthranilate  (cytosol)

13. Chorismate pyruvatemutase, EC 5.4.99.5
   Chorismate => Prephenate  (cytosol)

14. Prephenate hydro-lyase (decarboxylating), EC 4.2.1.51, 4.2.1.91
   H+ + Prephenate => H2O + CO2 + Phenylpyruvate  (cytosol)

15. Prephenate:NAD+ oxidoreductase(decarboxylating), EC 1.3.1.12, 1.3.1.43, 1.3.1.52
   NAD + Prephenate => NADH + CO2 + p-hydroxyphenylpyruvate  (cytosol)

Subsystem: Phenylalanine, tyrosine and tryptophan biosynthesis